MapMan bin: Protein homeostasis > proteolysis > metallopeptidase activities > M48-class metallopeptidase activities > zinc metalloprotease (OMA1)
Species: Solanum lycopersicum
Database: MapMan bin assignment (MapMan store resource 539)
Identifier: 19.4.5.5.3
Parent bin: Protein homeostasis > proteolysis > metallopeptidase activities > M48-class metallopeptidase activities

Genes assigned to this bin (1):
- Solyc03g007000
